Pathway: Citrate cycle (TCA cycle) - Sinorhizobium terangae
KEGG pathway steg00020
Organism: Sinorhizobium terangae (Prokaryotes > Bacteria > Alphaproteobacteria > Sinorhizobium)
Derived from the reference map by orthology, which does not show that the pathway is active here.
Class: Metabolism > Carbohydrate metabolism

Citrate cycle (TCA cycle, Krebs cycle) (module M00009, complete in this genome)
(1) Acetyl-CoA + Oxaloacetate <=> Citrate. Citrate + CoA <=> Acetyl-CoA + H2O + Oxaloacetate (R00351, EC 2.3.3.1). Catalysed by citrate synthase: gltA (QA637_05750), QA637_10155.
(2) Citrate <=> Isocitrate. Citrate <=> cis-Aconitate + H2O (R01325, EC 4.2.1.3). Catalysed by aconitate hydratase: acnA (QA637_16140). Then: Isocitrate <=> cis-Aconitate + H2O (R01900, EC 4.2.1.3). Catalysed by aconitate hydratase: acnA. Alternatively: Citrate <=> Isocitrate (R01324, EC 4.2.1.3). Catalysed by aconitate hydratase: acnA.
(3) Isocitrate => 2-Oxoglutarate. Isocitrate + NADP+ <=> Oxalosuccinate + NADPH + H+ (R01899, EC 1.1.1.42). Catalysed by isocitrate dehydrogenase: QA637_07555. Then: Oxalosuccinate <=> 2-Oxoglutarate + CO2 (R00268, EC 1.1.1.42). Catalysed by isocitrate dehydrogenase: QA637_07555. Alternatively: Isocitrate + NADP+ <=> 2-Oxoglutarate + CO2 + NADPH + H+ (R00267, EC 1.1.1.42). Catalysed by isocitrate dehydrogenase: QA637_07555.
(4) 2-Oxoglutarate + Enzyme N6-(lipoyl)lysine => [Dihydrolipoyllysine-residue succinyltransferase] S-succinyldihydrolipoyllysine. 2-Oxoglutarate + Thiamin diphosphate <=> 3-Carboxy-1-hydroxypropyl-ThPP + CO2 (R00621, EC 1.2.4.2). Catalysed by 2-oxoglutarate dehydrogenase E1 component: QA637_15530. Then: 3-Carboxy-1-hydroxypropyl-ThPP + Enzyme N6-(lipoyl)lysine <=> [Dihydrolipoyllysine-residue succinyltransferase] S-succinyldihydrolipoyllysine + Thiamin diphosphate (R03316, EC 1.2.4.2). Catalysed by 2-oxoglutarate dehydrogenase E1 component: QA637_15530. Alternatively: 2-Oxoglutarate + Enzyme N6-(lipoyl)lysine <=> [Dihydrolipoyllysine-residue succinyltransferase] S-succinyldihydrolipoyllysine + CO2 (R01700, EC 1.2.4.2). Catalysed by 2-oxoglutarate dehydrogenase E1 component: QA637_15530.
(5) [Dihydrolipoyllysine-residue succinyltransferase] S-succinyldihydrolipoyllysine <=> Succinyl-CoA + Enzyme N6-(dihydrolipoyl)lysine. Succinyl-CoA + Enzyme N6-(dihydrolipoyl)lysine <=> CoA + [Dihydrolipoyllysine-residue succinyltransferase] S-succinyldihydrolipoyllysine (R02570, EC 2.3.1.61). Catalysed by 2-oxoglutarate dehydrogenase E2 component (dihydrolipoamide succinyltransferase): odhB (QA637_15525).
(6) Enzyme N6-(dihydrolipoyl)lysine <=> Enzyme N6-(lipoyl)lysine. Enzyme N6-(dihydrolipoyl)lysine + NAD+ <=> Enzyme N6-(lipoyl)lysine + NADH + H+ (R07618, EC 1.8.1.4). Catalysed by dihydrolipoyl dehydrogenase: lpdA (QA637_05465), lpdA (QA637_14870), lpdA (QA637_15495).
(7) Succinyl-CoA <=> Succinate. ATP + Succinate + CoA <=> ADP + Orthophosphate + Succinyl-CoA (R00405, EC 6.2.1.5). Catalysed by succinyl-CoA synthetase alpha subunit: sucD (QA637_15535); succinyl-CoA synthetase beta subunit: sucC (QA637_15540).
(8) Succinate <=> Fumarate. Quinone + Succinate <=> Hydroquinone + Fumarate (R02164, EC 1.3.5.1). Catalysed by succinate dehydrogenase flavoprotein subunit: sdhA (QA637_15570); succinate dehydrogenase iron-sulfur subunit: QA637_15565; succinate dehydrogenase cytochrome b subunit: sdhC (QA637_15580); succinate dehydrogenase membrane anchor subunit: sdhD (QA637_15575).
(9) Fumarate <=> (S)-Malate. (S)-Malate <=> Fumarate + H2O (R01082, EC 4.2.1.2). Catalysed by fumarate hydratase, class II: fumC (QA637_07880).
(10) (S)-Malate <=> Oxaloacetate. (S)-Malate + NAD+ <=> Oxaloacetate + NADH + H+ (R00342, EC 1.1.1.37). Catalysed by malate dehydrogenase: mdh (QA637_15545).

Pyruvate oxidation, pyruvate => acetyl-CoA (module M00307, complete in this genome)
(1) Pyruvate + Thiamin diphosphate => 2-(alpha-Hydroxyethyl)thiamine diphosphate. Pyruvate + Thiamin diphosphate <=> 2-(alpha-Hydroxyethyl)thiamine diphosphate + CO2 (R00014, EC 1.2.4.1). Catalysed by pyruvate dehydrogenase E1 component subunit alpha: pdhA (QA637_05440); pyruvate dehydrogenase E1 component subunit beta: QA637_05445.
(2) 2-(alpha-Hydroxyethyl)thiamine diphosphate + Enzyme N6-(lipoyl)lysine <=> [Dihydrolipoyllysine-residue acetyltransferase] S-acetyldihydrolipoyllysine + Thiamin diphosphate (R03270, EC 1.2.4.1). Catalysed by pyruvate dehydrogenase E1 component subunit alpha: pdhA; pyruvate dehydrogenase E1 component subunit beta: QA637_05445.
(3) [Dihydrolipoyllysine-residue acetyltransferase] S-acetyldihydrolipoyllysine <=> Acetyl-CoA + Enzyme N6-(dihydrolipoyl)lysine. Acetyl-CoA + Enzyme N6-(dihydrolipoyl)lysine <=> CoA + [Dihydrolipoyllysine-residue acetyltransferase] S-acetyldihydrolipoyllysine (R02569, EC 2.3.1.12). Catalysed by pyruvate dehydrogenase E2 component (dihydrolipoyllysine-residue acetyltransferase): QA637_05450.
* Alternative to steps 1-3: Pyruvate => Acetyl-CoA. Pyruvate + CoA + NAD+ <=> Acetyl-CoA + CO2 + NADH + H+ (R00209, EC 1.2.1.104). Catalysed by pyruvate dehydrogenase E1 component subunit alpha: pdhA; pyruvate dehydrogenase E1 component subunit beta: QA637_05445; dihydrolipoyl dehydrogenase: lpdA; pyruvate dehydrogenase E2 component (dihydrolipoyllysine-residue acetyltransferase): QA637_05450.
(4) Enzyme N6-(dihydrolipoyl)lysine <=> Enzyme N6-(lipoyl)lysine. Reaction R07618 (lpdA), as in step 6 of module M00009.

Further reactions
* Oxaloacetate => Phosphoenolpyruvate. ATP + Oxaloacetate <=> ADP + Phosphoenolpyruvate + CO2 (R00341, EC 4.1.1.49). Catalysed by phosphoenolpyruvate carboxykinase (ATP): QA637_16930.
* Pyruvate => Oxaloacetate. ATP + Pyruvate + HCO3- <=> ADP + Orthophosphate + Oxaloacetate (R00344, EC 6.4.1.1). Catalysed by pyruvate carboxylase: pyc (QA637_16395), pyc (QA637_28940).

Modules complete in this genome
* Citrate cycle, first carbon oxidation, oxaloacetate => 2-oxoglutarate (M00010)
* Citrate cycle, second carbon oxidation, 2-oxoglutarate => oxaloacetate (M00011)
* Gluconeogenesis, oxaloacetate => fructose-6P (M00003)
* Citrate cycle (TCA cycle, Krebs cycle) (M00009)
* Pyruvate oxidation, pyruvate => acetyl-CoA (M00307)
